UMP biosynthesis via de novo pathway in Microbotryum saponariae

Class: Pyrimidine metabolism. Proteins placed by automatic annotation (unreviewed entries).

Sub-pathway: (S)-dihydroorotate from bicarbonate
Step 2 of 3: aspartate carbamoyltransferase (EC 2.1.3.2); carbamoyl-phosphate synthase (glutamine-hydrolyzing) (EC 6.3.5.5); carbamoyl-phosphate synthase (ammonia) (EC 6.3.4.16); glutaminase (EC 3.5.1.2). Genes: BZ3500_MVSOF-1268-A1-R1_CHR2-2G05005 (A0A2X0K587)
  carbamoyl phosphate + L-aspartate = N-carbamoyl-L-aspartate + phosphate + H(+) [RHEA:20013]
  hydrogencarbonate + L-glutamine + 2 ATP + H2O = carbamoyl phosphate + L-glutamate + 2 ADP + phosphate + 2 H(+) [RHEA:18633]
  hydrogencarbonate + NH4(+) + 2 ATP = carbamoyl phosphate + 2 ADP + phosphate + 2 H(+) [RHEA:18029]
  L-glutamine + H2O = L-glutamate + NH4(+) [RHEA:15889]

Sub-pathway: orotate from (S)-dihydroorotate (quinone route)
Step 1 of 1: dihydroorotate dehydrogenase (quinone) (EC 1.3.5.2). Genes: BZ3500_MVSOF-1268-A1-R1_CHR2-2G04969 (A0A2X0KWT1)
  (S)-dihydroorotate + a quinone = orotate + a quinol [RHEA:30187]

Not placed at a step:
Other members. Genes: BZ3500_MVSOF-1268-A1-R1_CHR1-3G02092 (A0A2X0KBB7), BZ3500_MVSOF-1268-A1-R1_CHR12-2G03795 (A0A2X0KRP8), BZ3500_MVSOF-1268-A1-R1_CHR3-1G05571 (A0A2X0N2A7)
